# Amino acid metabolism > biosynthesis > serine family > cysteine > serine O-acetyltransferase (SAT)

Organism: Capsicum annuum
Source: MapMan bin assignment (PLAZA 5.0)

Genes assigned to this bin (11):
- CAN.G553.20
- CAN.G123.3
- CAN.G1241.17
- CAN.G328.13
- CAN.G1005.9
- CAN.G469.4
- CAN.G626.20
- CAN.G492.30
- CAN.G1055.2
- CAN.G890.75
- CAN.G337.20

Identifier: 4.1.4.2.1
Parent bin: Amino acid metabolism > biosynthesis > serine family > cysteine
